One subsystem of ecModel_batch (Yeast-Species-GEMs, ec_Lachancea_fermentati_GEM), a genome-scale metabolic model of Lachancea fermentati: 27 reactions and 21 genes.

1. 4-aminobutyrate transaminase, EC 2.6.1.19
   2-oxoglutarate + gamma-aminobutyrate -> L-glutamate + succinic semialdehyde  (cytoplasm)
   Genes: UGA1

2. acetyl-CoA synthetase nuclear, EC 6.2.1.1
   acetate + ATP + CoA -> acetyl-CoA + AMP + diphosphate  (nucleus)
   Genes: ACS2

3. L-lactaldehyde:NADP+ 1-oxidoreductase, EC 1.1.1.-, 1.1.1.21, 1.1.1.265, 1.1.1.283
   H+ + methylglyoxal + NADPH -> (S)-lactaldehyde + NADP(+)  (cytoplasm)
   Genes: GRE3 or GRE2

4. acetyl-CoA synthetase (No1)
   acetate + ATP + CoA + 2.9551e-08 prot_A0A1G4MJU6 -> acetyl-CoA + AMP + diphosphate  (cytoplasm)
   Genes: ACS1

5. acetyl-CoA C-acetyltransferase, EC 2.3.1.9
   2 acetyl-CoA -> acetoacetyl-CoA + CoA  (cytoplasm)
   Genes: ERG10

6. acetyl-CoA C-acetyltransferase (reversible), EC 2.3.1.9
   acetoacetyl-CoA + CoA -> 2 acetyl-CoA  (cytoplasm)
   Genes: ERG10

7. acetyl-CoA carboxylase, reaction, EC 6.3.4.14
   acetyl-CoA + ATP + bicarbonate -> ADP + H+ + malonyl-CoA + phosphate  (cytoplasm)
   Genes: BPL1 and ACC1

8. acetyl-CoA synthetase (No1)
   acetate [mitochondrion] + ATP [mitochondrion] + CoA [mitochondrion] + 2.9551e-08 prot_A0A1G4MJU6 [cytoplasm] -> acetyl-CoA [mitochondrion] + AMP [mitochondrion] + diphosphate [mitochondrion]
   Genes: ACS1

9. acetyl-CoA C-acetyltransferase, EC 2.3.1.9
   2 acetyl-CoA -> acetoacetyl-CoA + CoA  (mitochondrion)
   Genes: ERG10

10. acetyl-CoA C-acetyltransferase (reversible), EC 2.3.1.9
   acetoacetyl-CoA + CoA -> 2 acetyl-CoA  (mitochondrion)
   Genes: ERG10

11. acetyl-Coa carboxylase, EC 6.3.4.14, 6.4.1.2
   acetyl-CoA + ATP + bicarbonate -> ADP + H+ + malonyl-CoA + phosphate  (mitochondrion)
   Genes: HFA1

12. glycine cleavage system (No1)
   L-glycine [mitochondrion] + NAD [mitochondrion] + THF [mitochondrion] + 3.0899e-07 prot_A0A1G4M885 [cytoplasm] + 3.0899e-07 prot_A0A1G4M992 [cytoplasm] + 3.0899e-07 prot_A0A1G4MCK6 [cytoplasm] + 3.0899e-07 prot_A0A1G4MCM7 [cytoplasm] -> 5,10-methylenetetrahydrofolate [mitochondrion] + ammonium [mitochondrion] + CO2 [mitochondrion] + NADH [mitochondrion]
   Genes: GCV3 and GCV1 and LPD1 and GCV2

13. pyruvate dehydrogenase (No1)
   CoA [mitochondrion] + NAD [mitochondrion] + pyruvate [mitochondrion] + 3.9739e-06 prot_A0A1G4M885 [cytoplasm] + 3.9739e-06 prot_A0A1G4M705 [cytoplasm] + 3.9739e-06 prot_A0A1G4M9M1 [cytoplasm] + 3.9739e-06 prot_A0A1G4ME52 [cytoplasm] + 3.9739e-06 prot_A0A1G4MKI1 [cytoplasm] -> acetyl-CoA [mitochondrion] + CO2 [mitochondrion] + NADH [mitochondrion]
   Genes: PDB1 and PDA1 and LPD1 and PDX1 and LAT1

14. tetrahydrofolate aminomethyltransferase (No1)
   5,10-methenyl-THF [mitochondrion] + H2O [mitochondrion] + 3.0899e-07 prot_A0A1G4M885 [cytoplasm] + 3.0899e-07 prot_A0A1G4M992 [cytoplasm] + 3.0899e-07 prot_A0A1G4MCK6 [cytoplasm] + 3.0899e-07 prot_A0A1G4MCM7 [cytoplasm] -> 5-formyltetrahydrofolic acid [mitochondrion] + H+ [mitochondrion]
   Genes: GCV3 and GCV1 and LPD1 and GCV2

15. glycine-cleavage complex (lipoamide) (No1)
   H+ [mitochondrion] + L-glycine [mitochondrion] + lipoamide [mitochondrion] + 4.2801e-07 prot_A0A1G4M885 [cytoplasm] + 4.2801e-07 prot_A0A1G4M992 [cytoplasm] + 4.2801e-07 prot_A0A1G4MCK6 [cytoplasm] + 4.2801e-07 prot_A0A1G4MCM7 [cytoplasm] -> CO2 [mitochondrion] + S(8)-aminomethyldihydrolipoamide [mitochondrion]
   Genes: GCV3 and GCV1 and LPD1 and GCV2

16. glycine-cleavage system (lipoamide) (No1)
   S(8)-aminomethyldihydrolipoamide [mitochondrion] + THF [mitochondrion] + 3.0899e-07 prot_A0A1G4M885 [cytoplasm] + 3.0899e-07 prot_A0A1G4M992 [cytoplasm] + 3.0899e-07 prot_A0A1G4MCK6 [cytoplasm] + 3.0899e-07 prot_A0A1G4MCM7 [cytoplasm] -> 5,10-methylenetetrahydrofolate [mitochondrion] + ammonium [mitochondrion] + dihydrolipoamide [mitochondrion]
   Genes: GCV3 and GCV1 and LPD1 and GCV2

17. glycine-cleavage complex (lipoamide) (arm)
   dihydrolipoamide + NAD -> pmet_r_0505  (mitochondrion)
   Genes: (GCV3 and GCV1 and LPD1 and GCV2) or (KGD2 and LPD1 and KGD1)

18. glycine-cleavage complex (lipoamide) (No1)
   3.0899e-07 prot_A0A1G4M885 [cytoplasm] + 3.0899e-07 prot_A0A1G4M992 [cytoplasm] + 3.0899e-07 prot_A0A1G4MCK6 [cytoplasm] + 3.0899e-07 prot_A0A1G4MCM7 [cytoplasm] + pmet_r_0505 [mitochondrion] -> H+ [mitochondrion] + lipoamide [mitochondrion] + NADH [mitochondrion]
   Genes: GCV3 and GCV1 and LPD1 and GCV2

19. oxoglutarate dehydrogenase (lipoamide) (No1)
   2-oxoglutarate [mitochondrion] + H+ [mitochondrion] + lipoamide [mitochondrion] + 4.2801e-07 prot_A0A1G4M885 [cytoplasm] + 4.2801e-07 prot_A0A1G4ME35 [cytoplasm] + 4.2801e-07 prot_A0A1G4MJZ1 [cytoplasm] -> CO2 [mitochondrion] + S(8)-succinyldihydrolipoamide [mitochondrion]
   Genes: KGD2 and LPD1 and KGD1

20. oxoglutarate dehydrogenase (dihydrolipoamide S-succinyltransferase) (No1)
   CoA [mitochondrion] + S(8)-succinyldihydrolipoamide [mitochondrion] + 3.0899e-07 prot_A0A1G4M885 [cytoplasm] + 3.0899e-07 prot_A0A1G4ME35 [cytoplasm] + 3.0899e-07 prot_A0A1G4MJZ1 [cytoplasm] -> dihydrolipoamide [mitochondrion] + succinyl-CoA [mitochondrion]
   Genes: KGD2 and LPD1 and KGD1

21. succinate-CoA ligase (ADP-forming) (No1)
   ADP [mitochondrion] + phosphate [mitochondrion] + succinyl-CoA [mitochondrion] + 1.382e-06 prot_A0A1G4MG36 [cytoplasm] + 1.382e-06 prot_A0A1G4MJ41 [cytoplasm] -> ATP [mitochondrion] + CoA [mitochondrion] + succinate [mitochondrion]
   Genes: LSC2 and LSC1

22. glycine-cleavage complex (lipoamide) (No2)
   3.0899e-07 prot_A0A1G4M885 [cytoplasm] + pmet_r_0505 [mitochondrion] + 3.0899e-07 prot_A0A1G4ME35 [cytoplasm] + 3.0899e-07 prot_A0A1G4MJZ1 [cytoplasm] -> H+ [mitochondrion] + lipoamide [mitochondrion] + NADH [mitochondrion]
   Genes: KGD2 and LPD1 and KGD1

23. glycine-cleavage complex (lipoylprotein) (No1)
   H+ [mitochondrion] + L-glycine [mitochondrion] + lipoylprotein [mitochondrion] + 3.0899e-07 prot_A0A1G4M885 [cytoplasm] + 3.0899e-07 prot_A0A1G4M992 [cytoplasm] + 3.0899e-07 prot_A0A1G4MCK6 [cytoplasm] + 3.0899e-07 prot_A0A1G4MCM7 [cytoplasm] -> CO2 [mitochondrion] + S(8)-aminomethyldihydrolipoylprotein [mitochondrion]
   Genes: GCV3 and GCV1 and LPD1 and GCV2

24. glycine-cleavage complex (lipoylprotein) (No1)
   S(8)-aminomethyldihydrolipoylprotein [mitochondrion] + THF [mitochondrion] + 3.0899e-07 prot_A0A1G4M885 [cytoplasm] + 3.0899e-07 prot_A0A1G4M992 [cytoplasm] + 3.0899e-07 prot_A0A1G4MCK6 [cytoplasm] + 3.0899e-07 prot_A0A1G4MCM7 [cytoplasm] -> 5,10-methylenetetrahydrofolate [mitochondrion] + ammonium [mitochondrion] + dihydrolipoylprotein [mitochondrion]
   Genes: GCV3 and GCV1 and LPD1 and GCV2

25. glycine-cleavage complex (lipoylprotein) (No1)
   dihydrolipoylprotein [mitochondrion] + NAD [mitochondrion] + 3.0899e-07 prot_A0A1G4M885 [cytoplasm] + 3.0899e-07 prot_A0A1G4M992 [cytoplasm] + 3.0899e-07 prot_A0A1G4MCK6 [cytoplasm] + 3.0899e-07 prot_A0A1G4MCM7 [cytoplasm] -> H+ [mitochondrion] + lipoylprotein [mitochondrion] + NADH [mitochondrion]
   Genes: GCV3 and GCV1 and LPD1 and GCV2

26. itaconate-CoA ligase (ADP-forming) (No1)
   ATP [mitochondrion] + CoA [mitochondrion] + itaconate [mitochondrion] + 4.7241e-06 prot_A0A1G4MG36 [cytoplasm] + 4.7241e-06 prot_A0A1G4MJ41 [cytoplasm] -> ADP [mitochondrion] + itaconyl-CoA [mitochondrion] + phosphate [mitochondrion]
   Genes: LSC2 and LSC1

27. itaconate-CoA ligase (ADP-forming) (reversible) (No1)
   ADP [mitochondrion] + itaconyl-CoA [mitochondrion] + phosphate [mitochondrion] + 1.2626e-05 prot_A0A1G4MG36 [cytoplasm] + 1.2626e-05 prot_A0A1G4MJ41 [cytoplasm] -> ATP [mitochondrion] + CoA [mitochondrion] + itaconate [mitochondrion]
   Genes: LSC2 and LSC1

Subsystem: Propanoate metabolism